One subsystem of EMBL GEMs Chryseobacterium taihuense CGMCC 1 10941, a genome-scale metabolic model of Chryseobacterium taihuense CGMCC 1 10941: 44 reactions and 12 genes.
The model file names no subsystems; reactions are grouped by the subsystem or pathway that their identifiers have in BiGG, VMH, KEGG or MetaCyc, so a group may be only a fragment of its pathway.

- Acetaldehyde [extracellular space] <-> Acetaldehyde [cytosol]. Acetaldehyde reversible transport, spontaneous (no gene).
- 2-Oxoglutarate [extracellular space] + H+ [extracellular space] <-> 2-Oxoglutarate [cytosol] + H+ [cytosol]. 2 oxoglutarate reversible transport via symport, encoded by WP_089741357.1.
- D Arabinose [extracellular space] <-> D Arabinose [cytosol]. D arabinose reversible transport, no gene assigned.
- L-Arginine [extracellular space] + H+ [extracellular space] -> L-Arginine [cytosol] + H+ [cytosol]. L arganine reversible transport via proton symport, encoded by WP_089741308.1.
- L-Arginine [extracellular space] <-> L-Arginine [cytosol]. ARGtiDF, encoded by WP_089741308.1.
- L-Aspartate [extracellular space] + 2 H+ [extracellular space] -> L-Aspartate [cytosol] + 2 H+ [cytosol]. Aspartate transport via proton symport (2 H), encoded by WP_089742863.1.
- Butyrate (n-C4:0) [extracellular space] + H+ [extracellular space] <-> Butyrate (n-C4:0) [cytosol] + H+ [cytosol]. Butyrate transport via proton symport, reversible, no gene assigned.
- Benzoate [extracellular space] <-> Benzoate [cytosol]. Benzoate transport (diffusion), spontaneous (no gene).
- Choline [extracellular space] + H+ [extracellular space] <-> Choline [cytosol] + H+ [cytosol]. Choline transport via proton symport, encoded by WP_089741147.1.
- CO2 [extracellular space] <-> CO2 [cytosol]. CO2 transporter via diffusion, spontaneous (no gene).
- Deoxyadenosine [extracellular space] + H+ [extracellular space] -> Deoxyadenosine [cytosol] + H+ [cytosol]. Deoxyadenosine transport in via proton symport, encoded by WP_089744386.1.
- Deoxycytidine [extracellular space] + H+ [extracellular space] -> Deoxycytidine [cytosol] + H+ [cytosol]. Deoxycytidine transport in via proton symport, encoded by WP_089744386.1.
- Deoxyguanosine [extracellular space] + H+ [extracellular space] -> Deoxyguanosine [cytosol] + H+ [cytosol]. Deoxyguanosine transport in via proton symport, encoded by WP_089744386.1.
- Deoxyinosine [extracellular space] + H+ [extracellular space] -> Deoxyinosine [cytosol] + H+ [cytosol]. Deoxyinosine transport in via proton symport, encoded by WP_089744386.1.
- ATP [cytosol] + H2O [cytosol] + Deoxyribose [extracellular space] -> ADP [cytosol] + H+ [cytosol] + Phosphate [cytosol] + Deoxyribose [cytosol]. Deoxyribose transport via ABC system, no gene assigned.
- Deoxyuridine [extracellular space] + H+ [extracellular space] -> Deoxyuridine [cytosol] + H+ [cytosol]. Deoxyuridine transport in via proton symport, encoded by WP_089744386.1.
- Fumarate [extracellular space] + 2 H+ [extracellular space] -> Fumarate [cytosol] + 2 H+ [cytosol]. Fumarate transport via proton symport (2 H), encoded by WP_089742863.1.
- D-Glucose [extracellular space] + H+ [extracellular space] -> D-Glucose [cytosol] + H+ [cytosol]. D-glucose transport in via proton symport, encoded by WP_089744997.1.
- D-Glyceraldehyde [extracellular space] <-> D-Glyceraldehyde [cytosol]. Glyceraldehyde facilitated diffusion, no gene assigned.
- Guanosine [extracellular space] + H+ [extracellular space] -> Guanosine [cytosol] + H+ [cytosol]. Guanosine transport in via proton symport, encoded by WP_089744386.1.
- H2O [extracellular space] <-> H2O [cytosol]. H2O transport via diffusion, encoded by WP_089743280.1 (can also be spontaneous).
- Hydrogen sulfide [extracellular space] <-> Hydrogen sulfide [cytosol]. H2St, spontaneous (no gene).
- H+ [extracellular space] + Potassium [extracellular space] -> H+ [cytosol] + Potassium [cytosol]. Potassium reversible transport  via proton symport, encoded by WP_089742971.1.
- H+ [extracellular space] + Lactose [extracellular space] <-> H+ [cytosol] + Lactose [cytosol]. Lactose transport via proton symport, no gene assigned.
- L-Lysine [extracellular space] <-> L-Lysine [cytosol]. LYStiDF, encoded by WP_089741308.1.
- 2 H+ [extracellular space] + L-Malate [extracellular space] -> 2 H+ [cytosol] + L-Malate [cytosol]. Malate transport via proton symport (2 H), encoded by WP_089742863.1.
- Methanol [extracellular space] <-> Methanol [cytosol]. Methanol diffusion, no gene assigned.
- Sodium [cytosol] + H+ [extracellular space] -> H+ [cytosol] + Sodium [extracellular space]. Sodium proton antiporter  HNA is 11, encoded by WP_089741284.1.
- Ammonium [extracellular space] <-> Ammonium [cytosol]. Ammonia reversible transport, spontaneous (no gene).
- O2 [extracellular space] <-> O2 [cytosol]. O2 transport  diffusion, spontaneous (no gene).
- H+ [extracellular space] + Phosphate [extracellular space] <-> H+ [cytosol] + Phosphate [cytosol]. Phosphate reversible transport via symport, encoded by WP_089745642.1.
- H+ [extracellular space] + (R)-Pantothenate [extracellular space] <-> H+ [cytosol] + (R)-Pantothenate [cytosol]. Pantothenate reversible transport via proton symport, no gene assigned.
- Pyridoxine [extracellular space] <-> Pyridoxine [cytosol]. Pyridoxine transport via diffusion, no gene assigned.
- H+ [extracellular space] + Pyruvate [extracellular space] <-> H+ [cytosol] + Pyruvate [cytosol]. Pyruvate transport in via proton symport, no gene assigned.
- Spermidine [cytosol] + H+ [extracellular space] -> H+ [cytosol] + Spermidine [extracellular space]. Spermidine transport out via proton antiport, no gene assigned.
- L Sorbose [extracellular space] <-> L Sorbose [cytosol]. L sorbose reversible transport, no gene assigned.
- 2 H+ [extracellular space] + Succinate [extracellular space] -> 2 H+ [cytosol] + Succinate [cytosol]. Succinate transport via proton symport (2 H), encoded by WP_089742863.1.
- H+ [extracellular space] + Succinate [extracellular space] <-> H+ [cytosol] + Succinate [cytosol]. Succinate transport via proton symport, encoded by WP_089742374.1.
- H+ [extracellular space] + Thiamin [extracellular space] -> H+ [cytosol] + Thiamin [cytosol]. Thiamine transport in via proton symport, no gene assigned.
- Urea [extracellular space] <-> Urea [cytosol]. Urea transport via facilitate diffusion, no gene assigned.
- H+ [extracellular space] + Uridine [extracellular space] -> H+ [cytosol] + Uridine [cytosol]. Uridine transport in via proton symport, encoded by WP_089744386.1.
- H+ [extracellular space] + Xanthosine [extracellular space] <-> H+ [cytosol] + Xanthosine [cytosol]. Xanthosine transport in via proton symport, encoded by WP_089744386.1.
- Ornithine [extracellular space] <-> Ornithine [cytosol]. Ornithine transport via diffusion, encoded by WP_089741308.1.
- Ornithine [cytosol] + Putrescine [extracellular space] <-> Putrescine [cytosol] + Ornithine [extracellular space]. Putrescine/ornithine antiporter, encoded by WP_089744409.1.

Subsystem: Transport, extracellular